Organism: Carica papaya
Source: MapMan bin assignment (PLAZA 5.0)

Genes assigned to this bin (3):
- Cpa.g.sc21.79
- Cpa.g.sc113.12
- Cpa.g.sc59.121

MapMan bin: Lipid metabolism > lipid degradation > sphingolipid degradation > glucosylceramidase (GCD)
Identifier: 5.7.5.1
Parent bin: Lipid metabolism > lipid degradation > sphingolipid degradation
